Biotin Metabolism (SMP0378875)

Organism: Providencia stuartii ATCC 25827
Category: Metabolite Pathway / Metabolic
Propagated by homology from SMP0000785

Reactions among these elements
1. 3-Ketopimeloyl-[acp] methyl ester + NADPH + Hydrogen Ion => NADP + 3-Hydroxypimeloyl-[acp] methyl ester ; catalysed by 3-oxoacyl-[acyl-carrier-protein] reductase
2. 3-Ketoglutaryl-[acp] methyl ester  + NADPH + Hydrogen Ion => NADP + a 3R-hydroxyglutaryl-[acp] methyl ester; catalysed by 3-oxoacyl-[acyl-carrier-protein] reductase
3. a pimeloyl-[acp] + L-Alanine => Carbon dioxide + a holo-[acyl-carrier protein] + 8-amino-7-oxononanoic acid; catalysed by 8-amino-7-oxononanoate synthase

Proteins
Bifunctional ligase/repressor BirA; 3-oxoacyl-[acyl-carrier-protein] synthase 2; 3-oxoacyl-[acyl-carrier-protein] reductase; 3-hydroxyacyl-[acyl-carrier-protein] dehydratase FabZ; Enoyl-[acyl-carrier-protein] reductase [NADH]; 3-oxoacyl-[acyl-carrier-protein] synthase 1; Pimeloyl-[acyl-carrier protein] methyl ester esterase; 8-amino-7-oxononanoate synthase; Acetylornithine/succinyldiaminopimelate aminotransferase; ATP-dependent dethiobiotin synthetase BioD; Lipoyl synthase

Genes in the diagram
birA, PROSTU_01594, fabF, fabG, fabZ, fabI, PROSTU_03163, bioH, bioF, argD, bioD, lipA

Compounds and other labels in the diagram
3-Hydroxypimeloyl-[acp] methyl ester ; 3-Ketoglutaryl-[acp] methyl ester ; 3-Ketopimeloyl-[acp] methyl ester; 5'-Deoxyadenosine; 7,8-Diaminononanoate; 8-amino-7-oxononanoic acid; a 3R-hydroxyglutaryl-[acp] methyl ester; Adenosine diphosphate; Adenosine monophosphate; Adenosine triphosphate; a holo-[acyl-carrier protein]; a malonyl-[acp]; a malonyl-[acp] methyl ester; an enoylpimeloyl-[acp] methyl ester; a pimeloyl-[acp]; a pimeloyl-[acp] methyl ester; Apo-[carboxylase]; a sulfurated [sulfur carrier]; Biotin; Biotin-Carboxyl Carrying Protein; Biotinyl-5'-AMP; Carbon dioxide; Dethiobiotin; diphosphate; Enoylglutaryl-[acp] methyl ester ; Fatty acid; Glutaryl-[acp] methyl ester ; Hydrogen Ion; L-Alanine; L-Methionine; Methanol; NADP; NADPH; Phosphate; Protein; S-Adenosyl-4-methylthio-2-oxobutanoate; S-Adenosylhomocysteine; S-Adenosylmethionine; Water

Summary
Biotin (vitamin H or vitamin B7) is the essential cofactor of biotin-dependent carboxylases, such as pyruvate carboxylase and acetyl-CoA carboxylase. In E. coli and many organisms, pimelate thioester is derived from malonyl-ACP. The pathway starts with a malonyl-[acp] interacting with S-adenosylmethionine through a biotin synthesis protein BioC resulting in an S-adenosylhomocysteine and a malonyl-[acp] methyl ester. The latter compound is then involved in the synthesis of a 3-ketoglutaryl-[acp] methyl ester through a 3-oxoacyl-[acyl-carrier-protein] synthase. The compound 3-ketoglutaryl-[acp] methyl ester is reduced by a NADPH-mediated 3-oxoacyl-[acyl-carrier-protein] reductase resulting in a 3R-hydroxyglutaryl-[acp] methyl ester. It is then dehydrated through a (3R)-hydroxymyristoyl-[acp] dehydratase producing an enoylglutaryl-[acp] methyl ester. enoylglutaryl-[acp] methyl ester is then reduced through an NADPH mediated enoyl-acp-reductase [NADH] resulting in a glutaryl-[acp] methyl ester. Continuing, glutaryl-[acp] methyl ester interacts with a malonyl-[acp] through a 3-oxoacyl-[acp] synthase 2 resulting in a 3-ketopimeloyl [acp] methyl ester then is further reduced through an NADPH 3-oxoacyl [acp] reductase producing a 3-hydroxypimeloyl-[acp] methyl ester and then dehydrated by (3R)-hydroxymyristoyl-[acp] dehydratase to produce an enoylpimeloyl-[acp] methyl ester. The product is then reduced by an NADPH-dependent enoyl-[acp]reductase resulting in a pimeloyl-[acp] methyl ester. Reacting with water through a carboxylesterase, pimeloyl-[acp] methyl ester is converted into a pimeloyl-[acp] and a methanol. The pimeloyl-acp reacts with L-alanine through an 8-amino-7-oxononanoate synthase resulting in 8-amino-7-oxononanoate which in turn reacts with S-adenosylmethionine through a 7,8-diaminonanoate transaminase resulting in an S-adenosyl-4-methylthio-2-oxobutanoate and 7,8-diaminononanoate. The latter compound is then dephosphorylated through a dethiobiotin synthetase resulting in a dethiobiotin. This compound interacts with a sulfurated[sulfur carrier), a hydrogen ion, and an S-adenosylmethionine through a biotin synthase to produce biotin and releasing L-methionine and a 5-deoxyadenosine. Finally, biotin is then metabolized by a bifunctional protein resulting in pyrophosphate and biotinyl-5-AMP which in turn reacts with the same protein (bifunctional protein birA resulting in a biotin carboxyl carrying protein. This product then enters fatty acid biosynthesis.